Organism: Pseudofrankia inefficax EuI1c, genome GCF_000166135.1 (Actinomycetota); 12 of 12 orthologous groups of one pathway present.

- ArgA, N-acetylglutamate synthase (COG1246; EC 2.3.1.1): FRAEUI1C_RS08660 (WP_157734868.1, 274 aa)
- ArgJ, Glutamate N-acetyltransferase (ornithine transacetylase) (COG1364; EC 2.3.1.1;EC 2.3.1.35): FRAEUI1C_RS08485 (WP_013422889.1, 385 aa)
- ArgB, N-acetylglutamate kinase (COG0548; EC 2.7.2.8): FRAEUI1C_RS08490 (WP_013422890.1, 329 aa)
- ArgC, N-acetyl-gamma-glutamylphosphate reductase (COG0002; EC 1.2.1.38): FRAEUI1C_RS08480 (WP_013422888.1, 354 aa)
- ArgD, Acetylornithine aminotransferase (COG0160; EC 2.6.1.11): FRAEUI1C_RS12130 (WP_013423589.1, 496 aa), FRAEUI1C_RS23010 (WP_013425752.1, 470 aa), FRAEUI1C_RS29425 (WP_013427025.1, 444 aa)
- ArgD, Acetylornithine aminotransferase (COG4992; EC 2.6.1.11;EC 2.6.1.17): FRAEUI1C_RS08495 (WP_013422891.1, 422 aa), FRAEUI1C_RS23370 (WP_013425822.1, 458 aa)
- ArgE, Acetylornithine deacetylase (COG0624; EC 3.5.1.16): FRAEUI1C_RS03570 (WP_013421914.1, 356 aa), FRAEUI1C_RS11995 (WP_013423562.1, 447 aa), FRAEUI1C_RS15855 (WP_013424318.1, 464 aa), FRAEUI1C_RS15970 (WP_013424341.1, 453 aa), FRAEUI1C_RS22875 (WP_013425725.1, 459 aa), FRAEUI1C_RS31675 (WP_013427465.1, 500 aa)
- CarA, Carbamoylphosphate synthase small subunit (COG0505; EC 6.3.5.5): FRAEUI1C_RS08330 (WP_041259055.1, 370 aa)
- CarB, Carbamoylphosphate synthase large subunit (COG0458; EC 6.3.5.5): FRAEUI1C_RS08335 (WP_013422858.1, 1107 aa)
- ArgF, Ornithine carbamoyltransferase (COG0078; EC 2.1.3.3): FRAEUI1C_RS08500 (WP_013422892.1, 313 aa)
- ArgG, Argininosuccinate synthase (COG0137; EC 6.3.4.5): FRAEUI1C_RS08540 (WP_013422896.1, 419 aa)
- ArgH, Argininosuccinate lyase (COG0165; EC 4.3.2.1): FRAEUI1C_RS08510 (WP_041260407.1, 464 aa)

Pathway or system: Arginine biosynthesis.
